Pathway: Base excision repair - Acidilobus saccharovorans
KEGG pathway asc03410
Organism: Acidilobus saccharovorans (Prokaryotes > Archaea > Thermoproteota > Acidilobus)
Derived from the reference map by orthology, which does not show that the pathway is active here.
Only part of this genome's gene assignments is listed here.
Class: Genetic Information Processing > Replication and repair

Genes:
- ASAC_1468: Endonuclease IV [K01151; EC 3.1.21.2]
- ASAC_0404: flap endonuclease-1 [K04799; EC 3.1.-.-]
- ASAC_1185: ATP-dependent DNA ligase [K10747; EC 6.5.1.1, 6.5.1.6, 6.5.1.7]
- ASAC_1322: predicted EndoIII-related endonuclease [K10773; EC 3.2.2.-, 4.2.99.18]
- ASAC_0885: Uracil-DNA glycosylase [K21929; EC 3.2.2.27]
- ASAC_0896: Uracil-DNA glycosylase [K21929; EC 3.2.2.27]
